Organism: Sphingosinicella soli. Proteins placed by automatic annotation (unreviewed entries).

Member: UDP-N-acetylglucosamine diphosphorylase (EC 2.7.7.23); glucosamine-1-phosphate N-acetyltransferase (EC 2.3.1.157). Genes: glmU (GGQ98_002633, A0A7W7F7T4)
  N-acetyl-alpha-D-glucosamine 1-phosphate + UTP + H(+) = UDP-N-acetyl-alpha-D-glucosamine + diphosphate [RHEA:13509]
  alpha-D-glucosamine 1-phosphate + acetyl-CoA = N-acetyl-alpha-D-glucosamine 1-phosphate + CoA + H(+) [RHEA:13725]

Pathway: LPS lipid A biosynthesis (bacterial outer membrane biogenesis) in Sphingosinicella soli.
